One subsystem of EMBL GEMs Deinococcus soli Cha et al 2016 N5, a genome-scale metabolic model of Deinococcus soli Cha et al 2016 N5: 3 reactions and 2 genes.
The model file names no subsystems; reactions are grouped by the subsystem or pathway that their identifiers have in BiGG, VMH, KEGG or MetaCyc, so a group may be only a fragment of its pathway.

1. Quinon:iron(III) oxidoreductase
   2 Fe3+ [extracellular space] + Ubiquinol [cytosol] => 2 Fe2+ [extracellular space] + 2 H+ [extracellular space] + Ubiquinone [cytosol]

2. Flavodoxin : nadp reductase
   2 Flavodoxin reduced + H+ + NADH + 2 NADP+ <=> 2 Flavodoxin semi oxidized + NAD+ + 2 NADPH  (cytosol)

3. NAD:FAD oxidoreductase
   FADH2 + 2 NAD+ + Ferredoxin (reduced form 4:2) <=> FAD + 2 NADH + Ferredoxin (oxidized form 4:2)  (cytosol)
   Genes: WP_046844537.1 and WP_046844538.1

Subsystem: Energy Metabolism